Organism: Mycolicibacterium alvei. Proteins placed by automatic annotation (unreviewed entries).

Other members. Genes: lspA (MALV_09720, A0A6N4UQC5)

Pathway: lipoprotein biosynthesis (signal peptide cleavage) (protein modification) in Mycolicibacterium alvei.
